EMBL GEMs Streptacidiphilus rugosus AM 16: Fatty acid activation
Organism: Streptacidiphilus rugosus AM 16
6 reactions and 6 genes.
The model file names no subsystems; reactions are grouped by the subsystem or pathway that their identifiers have in BiGG, VMH, KEGG or MetaCyc, so a group may be only a fragment of its pathway.

reaction | equation | compartment | EC | gene rule | PMID
Fatty acid  CoA ligase  hexadecanoate | ATP + CoA + Hexadecanoate (n-C16:0) => AMP + Palmitoyl-CoA (n-C16:0CoA) + Diphosphate | cytosol | 6.2.1.3 | WP_037603421.1 or WP_037603505.1 or WP_037603597.1 or WP_037607967.1 or WP_084713756.1 or WP_084714964.1 | -
Fatty acid  CoA ligase  hexadecenoate | ATP + CoA + Hexadecenoate (n-C16:1) => AMP + Hexadecenoyl-CoA (n-C16:1CoA) + Diphosphate | cytosol | - | WP_037603421.1 or WP_037603505.1 or WP_037607967.1 or WP_084714964.1 | -
Fatty acid  CoA ligase  octadecanoate | ATP + CoA + Octadecanoate (n-C18:0) => AMP + Diphosphate + Stearoyl-CoA (n-C18:0CoA) | cytosol | 6.2.1.3 | WP_037607967.1 | -
Fatty acid  CoA ligase  octadecenoate | ATP + CoA + Octadecenoate (n-C18:1) => AMP + Octadecenoyl-CoA (n-C18:1CoA) + Diphosphate | cytosol | - | WP_037603421.1 or WP_037603505.1 or WP_037607967.1 or WP_084714964.1 | -
Fatty-acid--CoA ligase | ATP + CoA + Arachidic acid => AMP + Diphosphate + Arachidyl coenzyme A | cytosol | - | WP_037607967.1 | -
Fatty-acid--CoA ligase (octanoate) | ATP + CoA + Octanoate (n-C8:0) => AMP + Octanoyl-CoA (n-C8:0CoA) + Diphosphate | cytosol | 6.2.1.3 | WP_037607967.1 | -